# Terpenoid backbone biosynthesis - Virgibacillus dokdonensis
KEGG pathway vpn00900
Organism: Virgibacillus dokdonensis (Prokaryotes > Bacteria > Bacilli > Virgibacillus)
The steps and any description are KEGG's general ones. This genome's genes are matched to them by orthology.
Class: Metabolism > Metabolism of terpenoids and polyketides

C10-C20 isoprenoid biosynthesis, bacteria (module M00364, complete in this genome)
1. Dimethylallyl diphosphate + Isopentenyl diphosphate => Geranyl diphosphate. Dimethylallyl diphosphate + Isopentenyl diphosphate <=> Diphosphate + Geranyl diphosphate (R01658, EC 2.5.1.1). Catalysed by geranylgeranyl diphosphate synthase, type II: A21D_03277.
2. Geranyl diphosphate + Isopentenyl diphosphate => trans,trans-Farnesyl diphosphate. Geranyl diphosphate + Isopentenyl diphosphate <=> Diphosphate + trans,trans-Farnesyl diphosphate (R02003, EC 2.5.1.10). Catalysed by geranylgeranyl diphosphate synthase, type II: A21D_03277.
3. trans,trans-Farnesyl diphosphate + Isopentenyl diphosphate => Geranylgeranyl diphosphate. trans,trans-Farnesyl diphosphate + Isopentenyl diphosphate <=> Diphosphate + Geranylgeranyl diphosphate (R02061, EC 2.5.1.29). Catalysed by geranylgeranyl diphosphate synthase, type II: A21D_03277.

C5 isoprenoid biosynthesis, mevalonate pathway (module M00095, partly present)
1. Acetyl-CoA <=> Acetoacetyl-CoA. 2 Acetyl-CoA <=> CoA + Acetoacetyl-CoA (R00238, EC 2.3.1.9). Catalysed by acetyl-CoA C-acetyltransferase: thlA_1 (A21D_00476), mmgA (A21D_00968), thlA_2 (A21D_01878).
2. Acetoacetyl-CoA + Acetyl-CoA => (S)-3-Hydroxy-3-methylglutaryl-CoA. (S)-3-Hydroxy-3-methylglutaryl-CoA + CoA <=> Acetyl-CoA + H2O + Acetoacetyl-CoA (R01978, EC 2.3.3.10). Catalysed by hydroxymethylglutaryl-CoA synthase: pksG (A21D_03932).
3. (S)-3-Hydroxy-3-methylglutaryl-CoA => (R)-Mevalonate. Reaction R02082. No gene is listed for this step.
4. (R)-Mevalonate => (R)-5-Phosphomevalonate. ATP + (R)-Mevalonate <=> ADP + (R)-5-Phosphomevalonate (R02245, EC 2.7.1.36). Catalysed by mevalonate kinase: A21D_01100.
5. (R)-5-Phosphomevalonate => (R)-5-Diphosphomevalonate. ATP + (R)-5-Phosphomevalonate <=> ADP + (R)-5-Diphosphomevalonate (R03245, EC 2.7.4.2). Catalysed by phosphomevalonate kinase: A21D_01098.
6. (R)-5-Diphosphomevalonate => Isopentenyl diphosphate. ATP + (R)-5-Diphosphomevalonate <=> ADP + Orthophosphate + Isopentenyl diphosphate + CO2 (R01121, EC 4.1.1.33). Catalysed by diphosphomevalonate decarboxylase: thrB_2 (A21D_01099).
7. Isopentenyl diphosphate <=> Dimethylallyl diphosphate (R01123, EC 5.3.3.2). Catalysed by isopentenyl-diphosphate Delta-isomerase: fni (A21D_00636).

Further reactions
- (S)-3-Hydroxy-3-methylglutaryl-CoA <=> (R)-Mevalonate. (R)-Mevalonate + CoA + 2 NAD+ <=> (S)-3-Hydroxy-3-methylglutaryl-CoA + 2 NADH + 2 H+ (R02081, EC 1.1.1.88). Catalysed by hydroxymethylglutaryl-CoA reductase: mvaA (A21D_01101).
- 4-(Cytidine 5'-diphospho)-2-C-methyl-D-erythritol => 2-Phospho-4-(cytidine 5'-diphospho)-2-C-methyl-D-erythritol. 4-(Cytidine 5'-diphospho)-2-C-methyl-D-erythritol + ATP <=> 2-Phospho-4-(cytidine 5'-diphospho)-2-C-methyl-D-erythritol + ADP (R05634, EC 2.7.1.148). Catalysed by 4-diphosphocytidyl-2-C-methyl-D-erythritol kinase: ispE (A21D_01381).
- trans,trans-Farnesyl diphosphate => di-trans,poly-cis-Undecaprenyl diphosphate. trans,trans-Farnesyl diphosphate + 8 Isopentenyl diphosphate <=> di-trans,poly-cis-Undecaprenyl diphosphate + 8 Diphosphate (R06447, EC 2.5.1.31). Catalysed by undecaprenyl diphosphate synthase: uppS (A21D_03615).
- trans,trans-Farnesyl diphosphate => all-trans-Heptaprenyl diphosphate. trans,trans-Farnesyl diphosphate + 4 Isopentenyl diphosphate <=> all-trans-Heptaprenyl diphosphate + 4 Diphosphate (R09247, EC 2.5.1.30). Catalysed by heptaprenyl diphosphate synthase component 1: hepS (A21D_03370); heptaprenyl diphosphate synthase component 2: hepT (A21D_03372).

Modules complete in this genome
- C10-C20 isoprenoid biosynthesis, bacteria (M00364)
